Glutathione biosynthesis in Hyunsoonleella flava

Class: Sulfur metabolism. Proteins placed by automatic annotation (unreviewed entries).

Sub-pathway: glutathione from L-cysteine and L-glutamate
Step 2 of 2: glutathione synthase (EC 6.3.2.3). Genes: gshB (EYD45_14370, A0A4Q9FC20)
  gamma-L-glutamyl-L-cysteine + glycine + ATP = glutathione + ADP + phosphate + H(+) [RHEA:13557]
